Pathway: Fructose and mannose metabolism - Halosquirtibacter xylanolyticus
KEGG pathway hxy00051
Organism: Halosquirtibacter xylanolyticus (Prokaryotes > Bacteria > Bacteroidota > Halosquirtibacter)
Derived from the reference map by orthology, which does not show that the pathway is active here.
Only part of this genome's gene assignments is listed here.
Class: Metabolism > Carbohydrate metabolism

GDP-Man biosynthesis, Fru-6P => GDP-Man (module M01000, complete in this genome)
1) D-Fructose 6-phosphate <=> D-Mannose 6-phosphate. Reaction R00772.
2) D-Mannose 6-phosphate <=> D-Mannose 1-phosphate (R01818, EC 5.4.2.8). Catalysed by phosphomannomutase: glmM (K5X82_10185).
3) D-Mannose 1-phosphate => GDP-mannose. GTP + D-Mannose 1-phosphate <=> Diphosphate + GDP-mannose (R00885, EC 2.7.7.13). Catalysed by mannose-1-phosphate guanylyltransferase: K5X82_16735.

Further reactions
  D-Fructose 6-phosphate => D-Fructose 1,6-bisphosphate. ATP + D-Fructose 6-phosphate <=> ADP + D-Fructose 1,6-bisphosphate (R00756, EC 2.7.1.11). Catalysed by 6-phosphofructokinase 1: pfkA (K5X82_07125).
  D-Fructose 1,6-bisphosphate <=> D-Glyceraldehyde 3-phosphate. D-Fructose 1,6-bisphosphate <=> Glycerone phosphate + D-Glyceraldehyde 3-phosphate (R01068, EC 4.1.2.13). Catalysed by fructose-bisphosphate aldolase, class II: fbaA (K5X82_17555).
  D-Glyceraldehyde 3-phosphate <=> Glycerone phosphate (R01015, EC 5.3.1.1). Catalysed by triosephosphate isomerase (TIM): tpiA (K5X82_16570).
  D-Fructose 1-phosphate <=> Glycerone phosphate + D-Glyceraldehyde (R02568, EC 4.1.2.13). Catalysed by fructose-bisphosphate aldolase, class II: fbaA.
  Fructan => D-Fructose. Fructan(n+1) + H2O <=> D-Fructose + Fructan(n) (R00879, EC 3.2.1.80). Catalysed by fructan beta-fructosidase: K5X82_12985.
  L-Rhamnulose 1-phosphate => (S)-Lactaldehyde + Glycerone phosphate. L-Rhamnulose 1-phosphate <=> Glycerone phosphate + (S)-Lactaldehyde (R02263, EC 4.1.2.19). Catalysed by rhamnulose-1-phosphate aldolase: rhaD (K5X82_08220).
  alpha-D-Glucose <=> D-Fructose (R00878, EC 5.3.1.5). Catalysed by xylose isomerase: xylA (K5X82_00205).
  L-Fucose <=> L-Fuculose (R03163, EC 5.3.1.25, 5.3.1.3). Catalysed by L-fucose/D-arabinose isomerase: K5X82_08210.
  L-Fuculose => L-Fuculose 1-phosphate. ATP + L-Fuculose <=> ADP + L-Fuculose 1-phosphate (R03241, EC 2.7.1.51). Catalysed by L-fuculokinase: fucK (K5X82_08215).
  D-Allose 6-phosphate <=> D-Allulose 6-phosphate (R09030, EC 5.3.1.6). Catalysed by ribose 5-phosphate isomerase B: rpiB (K5X82_11980).
  L-Fucono-1,5-lactone => L-Fuconate. L-Fucono-1,5-lactone + H2O <=> L-Fuconate (R10689, EC 3.1.1.120). Catalysed by L-fucono-1,5-lactonase: K5X82_15660.
  D-Mannitol 1-phosphate <=> Mannitol. D-Mannitol 1-phosphate + H2O <=> Mannitol + Orthophosphate (R02167, EC 3.1.3.22). Catalysed by mannitol-1-/sugar-/sorbitol-6-/2-deoxyglucose-6-phosphatase: K5X82_11455.

Modules complete in this genome
  GDP-Man biosynthesis, Fru-6P => GDP-Man (M01000)
